L-tryptophan degradation via kynurenine pathway in Fusarium flagelliforme

Class: Amino-acid degradation. Proteins placed by automatic annotation (unreviewed entries).

Sub-pathway: L-kynurenine from L-tryptophan
Step 2 of 2: arylformamidase (EC 3.5.1.9). Genes: FIE12Z_9790 (A0A395MFD6)
  N-formyl-L-kynurenine + H2O = L-kynurenine + formate + H(+) [RHEA:13009]
